Nitrogen metabolism in Pseudocercospora fuligena

Class: Energy metabolism. Proteins placed by automatic annotation (unreviewed entries).

Member: glutamate synthase (NADH) (EC 1.4.1.14). Genes: HII31_05689 (A0A8H6VHU6)
  2 L-glutamate + NAD(+) = L-glutamine + 2-oxoglutarate + NADH + H(+) [RHEA:13753]
